Protein biosynthesis > mRNA quality control > NMD Nonsense-Mediated Decay > SMG1C protein kinase complex > kinase component SMG1
Calamus simplicifolius, MapMan bin assignment (PLAZA 5.0)

Identifier: 17.3.2.2.1
Parent bin: Protein biosynthesis > mRNA quality control > NMD Nonsense-Mediated Decay > SMG1C protein kinase complex

Genes assigned to this bin (2):
- CALSI_Maker00036547
- CALSI_Maker00036563
